# DNA replication - Streptomyces sp. NL15-2K
KEGG pathway kbu03030
Organism: Streptomyces sp. NL15-2K (Prokaryotes > Bacteria > Actinomycetota > Streptomyces)
Projected from a reference pathway through KEGG orthologs, so not all of it need apply to this organism.
Class: Genetic Information Processing > Replication and repair

A complex network of interacting proteins and enzymes is required for DNA replication. Generally, DNA replication follows a multistep enzymatic pathway. At the DNA replication fork, a DNA helicase (DnaB or MCM complex) precedes the DNA synthetic machinery and unwinds the duplex parental DNA in cooperation with the SSB or RPA. On the leading strand, replication occurs continuously in a 5 to 3 direction, whereas on the lagging strand, DNA replication occurs discontinuously by synthesis and joining of short Okazaki fragments. In prokaryotes, the leading strand replication apparatus consists of a DNA polymerase (pol III core), a sliding clamp (beta), and a clamp loader (gamma delta complex). The DNA primase (DnaG) is needed to form RNA primers. Normally, during replication of the lagging-strand DNA template, an RNA primer is removed either by an RNase H or by the 5 to 3 exonuclease activity of DNA pol I, and the DNA ligase joins the Okazaki fragments. In eukaryotes, three DNA polymerases (alpha, delta, and epsilon) have been identified. DNA primase forms a permanent complex with DNA polymerase alpha. PCNA and RFC function as a clamp and a clamp loader. FEN 1 and RNase H1 remove the RNA from the Okazaki fragments and DNA ligase I joins the DNA.

Genes:
  Q4V64_11290: DEDDh family exonuclease [K02342; EC 2.7.7.7]
  Q4V64_17460: exonuclease domain-containing protein [K02342; EC 2.7.7.7]
  Q4V64_40505: 3'-5' exonuclease [K02342; EC 2.7.7.7]
  Q4V64_09380: 3'-5' exonuclease [K02342; EC 2.7.7.7]
  dnaE (Q4V64_12955): DNA polymerase III subunit alpha [K02337; EC 2.7.7.7]
  Q4V64_24945: DNA polymerase III subunit gamma and tau [K02343; EC 2.7.7.7]
  Q4V64_29335: DNA polymerase III subunit delta' [K02341; EC 2.7.7.7]
  holA (Q4V64_16500): DNA polymerase III subunit delta [K02340; EC 2.7.7.7]
  dnaN (Q4V64_25870): DNA polymerase III subunit beta [K02338; EC 2.7.7.7]
  dnaB (Q4V64_25710): replicative DNA helicase [K02314; EC 5.6.2.3]
  dnaG (Q4V64_15885): DNA primase [K02316; EC 2.7.7.101]
  Q4V64_17440: single-stranded DNA-binding protein [K03111]
  Q4V64_25730: single-stranded DNA-binding protein [K03111]
  Q4V64_51965: ribonuclease H [K03469; EC 3.1.26.4]
  Q4V64_14565: bifunctional RNase H/acid phosphatase [K22316; EC 3.1.26.4, 3.1.3.73]
  Q4V64_38885: ribonuclease HII [K03470; EC 3.1.26.4]
  polA (Q4V64_12555): DNA polymerase I [K02335; EC 2.7.7.7]
  ligA (Q4V64_37160): NAD-dependent DNA ligase LigA [K01972; EC 6.5.1.2]
